Organism: Sequoiadendron giganteum
Source: MapMan bin assignment (PLAZA 5.0)

Genes assigned to this bin (3):
- SEGI_15216
- SEGI_21847
- SEGI_32695

MapMan bin: Solute transport > carrier-mediated transport > choline transporter (CHER/CTL1)
Identifier: 24.2.25
Parent bin: Solute transport > carrier-mediated transport
